A KEGG organism pathway
Organism: Planococcus shixiaomingii (Prokaryotes > Bacteria > Bacilli > Planococcus)
Genes are placed on KEGG's reference pathway by orthology. The organism may not use every step.
Only part of this genome's gene assignments is listed here.

[Reaction sequence 1]
1) D-Fructose 6-phosphate + D-Glyceraldehyde 3-phosphate <=> D-Erythrose 4-phosphate + D-Xylulose 5-phosphate (R01067, EC 2.2.1.1). Catalysed by transketolase: tkt (QWY21_12320).
2) D-Erythrose 4-phosphate + D-Fructose 6-phosphate <=> Sedoheptulose 7-phosphate + D-Glyceraldehyde 3-phosphate. Sedoheptulose 7-phosphate + D-Glyceraldehyde 3-phosphate <=> D-Erythrose 4-phosphate + D-Fructose 6-phosphate (R08575, EC 2.2.1.2). Catalysed by transaldolase: fsa (QWY21_15655).
3) Sedoheptulose 7-phosphate + D-Glyceraldehyde 3-phosphate <=> D-Ribose 5-phosphate + D-Xylulose 5-phosphate (R01641, EC 2.2.1.1). Catalysed by transketolase: tkt.
4) D-Xylulose 5-phosphate <=> D-Ribulose 5-phosphate. D-Ribulose 5-phosphate <=> D-Xylulose 5-phosphate (R01529, EC 5.1.3.1). Catalysed by ribulose-phosphate 3-epimerase: rpe (QWY21_12850).
5) D-Ribulose 5-phosphate <=> D-Ribose 5-phosphate. D-Ribose 5-phosphate <=> D-Ribulose 5-phosphate (R01056, EC 5.3.1.6). Catalysed by ribose 5-phosphate isomerase A: rpiA (QWY21_18330); ribose 5-phosphate isomerase B: rpiB (QWY21_15605).

[Reaction sequence 2]
1) D-Ribulose 5-phosphate + Formaldehyde <=> D-arabino-Hex-3-ulose 6-phosphate (R05338, EC 4.1.2.43). Catalysed by 3-hexulose-6-phosphate synthase: hxlA (QWY21_12120).
2) D-arabino-Hex-3-ulose 6-phosphate <=> D-Fructose 6-phosphate (R05339, EC 5.3.1.27). Catalysed by 6-phospho-3-hexuloisomerase: hxlB (QWY21_12125).
3) D-Fructose 6-phosphate => D-Fructose 1,6-bisphosphate. ATP + D-Fructose 6-phosphate <=> ADP + D-Fructose 1,6-bisphosphate (R00756, EC 2.7.1.11). Catalysed by 6-phosphofructokinase 1: pfkA (QWY21_07410).
4) D-Fructose 1,6-bisphosphate <=> D-Glyceraldehyde 3-phosphate. D-Fructose 1,6-bisphosphate <=> Glycerone phosphate + D-Glyceraldehyde 3-phosphate (R01068, EC 4.1.2.13). Catalysed by fructose-bisphosphate aldolase, class I: QWY21_04205; fructose-bisphosphate aldolase, class II: QWY21_15660.

[Reaction sequence 3 (genes listed for only part of it)]
1) beta-D-Glucose 6-phosphate => D-Glucono-1,5-lactone 6-phosphate. beta-D-Glucose 6-phosphate + NADP+ <=> D-Glucono-1,5-lactone 6-phosphate + NADPH + H+ (R02736, EC 1.1.1.363, 1.1.1.49). Catalysed by glucose-6-phosphate 1-dehydrogenase: zwf (QWY21_16555). Alternatively: beta-D-Glucose 6-phosphate + NAD+ <=> D-Glucono-1,5-lactone 6-phosphate + NADH + H+ (R10907, EC 1.1.1.363). Catalysed by glucose-6-phosphate 1-dehydrogenase: zwf.
2) D-Glucono-1,5-lactone 6-phosphate => 6-Phospho-D-gluconate. Reaction R02035.
3) 6-Phospho-D-gluconate => D-Ribulose 5-phosphate. 6-Phospho-D-gluconate + NADP+ <=> D-Ribulose 5-phosphate + CO2 + NADPH + H+ (R01528, EC 1.1.1.44). Catalysed by 6-phosphogluconate dehydrogenase: gndA (QWY21_16550). Alternatively: 6-Phospho-D-gluconate + NAD+ <=> D-Ribulose 5-phosphate + CO2 + NADH + H+ (R10221, EC 1.1.1.343). Catalysed by 6-phosphogluconate dehydrogenase: gndA.
4) D-Ribulose 5-phosphate <=> D-Xylulose 5-phosphate. Reaction R01529 (rpe), as in step 4 of reaction sequence 1.
5) From the product of step 3: D-Ribulose 5-phosphate <=> D-Ribose 5-phosphate. Reaction R01056 (rpiA, rpiB), as in step 5 of reaction sequence 1.
6) D-Ribose 5-phosphate + D-Xylulose 5-phosphate <=> Sedoheptulose 7-phosphate + D-Glyceraldehyde 3-phosphate. Reaction R01641 (tkt), as in step 3 of reaction sequence 1.
7) Sedoheptulose 7-phosphate + D-Glyceraldehyde 3-phosphate <=> D-Erythrose 4-phosphate + D-Fructose 6-phosphate. Reaction R08575 (fsa), as in step 2 of reaction sequence 1.
8) D-Erythrose 4-phosphate + D-Xylulose 5-phosphate <=> D-Fructose 6-phosphate + D-Glyceraldehyde 3-phosphate. Reaction R01067 (tkt), as in step 1 of reaction sequence 1.
9) D-Fructose 6-phosphate <=> alpha-D-Glucose 6-phosphate. alpha-D-Glucose 6-phosphate <=> D-Fructose 6-phosphate (R13199, EC 5.3.1.9). Catalysed by glucose-6-phosphate isomerase: QWY21_14065.
10) alpha-D-Glucose 6-phosphate <=> beta-D-Glucose 6-phosphate (R02739, EC 5.3.1.9). Catalysed by glucose-6-phosphate isomerase: QWY21_14065.

[Further reactions]
- 2-Dehydro-3-deoxy-6-phospho-D-gluconate <=> D-Glyceraldehyde 3-phosphate + Pyruvate (R05605, EC 4.1.2.14). Catalysed by 2-dehydro-3-deoxyphosphogluconate aldolase / (4S)-4-hydroxy-2-oxoglutarate aldolase: QWY21_03225.
- D-Ribose 5-phosphate <=> 5-Phospho-alpha-D-ribose 1-diphosphate. ATP + D-Ribose 5-phosphate <=> AMP + 5-Phospho-alpha-D-ribose 1-diphosphate (R01049, EC 2.7.6.1). Catalysed by ribose-phosphate pyrophosphokinase: QWY21_00275, QWY21_17610.
- 2-Dehydro-3-deoxy-D-gluconate => 2-Dehydro-3-deoxy-6-phospho-D-gluconate. ATP + 2-Dehydro-3-deoxy-D-gluconate <=> ADP + 2-Dehydro-3-deoxy-6-phospho-D-gluconate (R01541, EC 2.7.1.45). Catalysed by 2-dehydro-3-deoxygluconokinase: QWY21_03220.
- D-Fructose 1,6-bisphosphate => D-Fructose 6-phosphate. D-Fructose 1,6-bisphosphate + H2O <=> D-Fructose 6-phosphate + Orthophosphate (R00762, EC 3.1.3.11). Catalysed by fructose-1,6-bisphosphatase II: glpX (QWY21_15645); fructose-1,6-bisphosphatase III: QWY21_09725.
- alpha-D-Glucose 6-phosphate <=> beta-D-Fructose 6-phosphate (R02740, EC 5.3.1.9). Catalysed by glucose-6-phosphate isomerase: QWY21_14065.
- D-Gluconic acid => 6-Phospho-D-gluconate. ATP + D-Gluconic acid <=> ADP + 6-Phospho-D-gluconate (R01737, EC 2.7.1.12). Catalysed by gluconokinase: gntK (QWY21_17705).
- D-Gluconic acid => 2-Keto-D-gluconic acid. D-Gluconic acid + FAD <=> 2-Keto-D-gluconic acid + FADH2 (R01741, EC 1.1.99.3). Catalysed by gluconate 2-dehydrogenase alpha chain: QWY21_02010; gluconate 2-dehydrogenase gamma chain: QWY21_02005.
- D-Glucono-1,5-lactone => D-Gluconic acid. D-Glucono-1,5-lactone + H2O <=> D-Gluconic acid (R01519, EC 3.1.1.17). Catalysed by gluconolactonase: QWY21_11035.
- D-Ribose <=> D-Ribose 5-phosphate. ATP + D-Ribose <=> ADP + D-Ribose 5-phosphate (R01051, EC 2.7.1.15). Catalysed by ribokinase: rbsK (QWY21_16520).
- alpha-D-Ribose 1-phosphate <=> D-Ribose 5-phosphate (R01057, EC 5.4.2.2, 5.4.2.7). Catalysed by phosphoglucomutase: QWY21_05755; phosphopentomutase: deoB (QWY21_12090).
- 2-Deoxy-D-ribose 1-phosphate <=> 2-Deoxy-D-ribose 5-phosphate (R02749, EC 5.4.2.7). Catalysed by phosphopentomutase: deoB.
- 2-Deoxy-D-ribose 5-phosphate <=> D-Glyceraldehyde 3-phosphate. 2-Deoxy-D-ribose 5-phosphate <=> D-Glyceraldehyde 3-phosphate + Acetaldehyde (R01066, EC 4.1.2.4). Catalysed by deoxyribose-phosphate aldolase: deoC (QWY21_08280).
- Deoxyribose <=> 2-Deoxy-D-ribose 5-phosphate. 2-Deoxy-D-ribose 5-phosphate + ADP <=> Deoxyribose + ATP (R02750, EC 2.7.1.15). Catalysed by ribokinase: rbsK.

The pathway described above: Pentose phosphate pathway - Planococcus shixiaomingii
KEGG pathway pshx00030
Class: Metabolism > Carbohydrate metabolism

[Modules complete in this genome]
- Formaldehyde assimilation, ribulose monophosphate pathway (M00345)
- PRPP biosynthesis, ribose-5P => PRPP (M00005)
- Pentose phosphate pathway, non-oxidative phase, fructose-6P => ribose-5P (M00007)
- Pentose phosphate pathway, archaea, fructose-6P => ribose-5P (M00580)
